A KEGG organism pathway
Organism: Rouxiella badensis subsp. acadiensis (Prokaryotes > Bacteria > Enterobacteria > Rouxiella)
Projected from a reference pathway through KEGG orthologs, so not all of it need apply to this organism.

Genes
H2866_04655: 5-formyltetrahydrofolate cyclo-ligase [K01934; EC 6.3.3.2]
folA (H2866_10980): type 3 dihydrofolate reductase [K00287; EC 1.5.1.3]
H2866_02815: serine hydroxymethyltransferase [K00600; EC 2.1.2.1]
thyA (H2866_04070): thymidylate synthase [K00560; EC 2.1.1.45]
metH (H2866_09575): methionine synthase [K00548; EC 2.1.1.13]

Name of this pathway: Folate transport and metabolism - Rouxiella badensis subsp. acadiensis
KEGG pathway rbad04981
Class: Organismal Systems > Digestive system
